Organism: Ruminiclostridium cellobioparum subsp. termitidis CT1112. Proteins placed by automatic annotation (unreviewed entries).

Sub-pathway: iminoaspartate from L-aspartate (oxidase route)
Step 1 of 1: L-aspartate oxidase (EC 1.4.3.16). Genes: CTER_4426 (S0FNC7)
  L-aspartate + O2 = iminosuccinate + H2O2 [RHEA:25876]

Sub-pathway: nicotinate D-ribonucleotide from nicotinate
Step 1 of 1: nicotinate phosphoribosyltransferase (EC 6.3.4.21). Genes: CTER_0226 (S0FPJ2)
  5-phospho-alpha-D-ribose 1-diphosphate + nicotinate + ATP + H2O = nicotinate beta-D-ribonucleotide + ADP + phosphate + diphosphate [RHEA:36163]

Sub-pathway: quinolinate from iminoaspartate
Step 1 of 1: quinolinate synthase (EC 2.5.1.72). Genes: nadA (CTER_4427, S0FN62)
  iminosuccinate + dihydroxyacetone phosphate = quinolinate + phosphate + 2 H2O + H(+) [RHEA:25888]

Sub-pathway: nicotinate D-ribonucleotide from quinolinate
Step 1 of 1: nicotinate-nucleotide diphosphorylase (carboxylating) (EC 2.4.2.19). Genes: CTER_4425 (S0FLB6)
  nicotinate beta-D-ribonucleotide + CO2 + diphosphate = quinolinate + 5-phospho-alpha-D-ribose 1-diphosphate + 2 H(+) [RHEA:12733]

Sub-pathway: deamido-NAD(+) from nicotinate D-ribonucleotide
Step 1 of 1: nicotinate-nucleotide adenylyltransferase (EC 2.7.7.18). Genes: nadD (CTER_4651, S0FHS8)
  nicotinate beta-D-ribonucleotide + ATP + H(+) = deamido-NAD(+) + diphosphate [RHEA:22860]

Sub-pathway: NAD(+) from deamido-NAD(+) (L-Gln route)
Step 1 of 1: NAD(+) synthase (glutamine-hydrolyzing) (EC 6.3.5.1). Genes: nadE (CTER_5248, S0FH19)
  deamido-NAD(+) + L-glutamine + ATP + H2O = L-glutamate + AMP + diphosphate + NAD(+) + H(+) [RHEA:24384]

Pathway: NAD(+) biosynthesis (cofactor biosynthesis) in Ruminiclostridium cellobioparum subsp. termitidis CT1112.
